Guanine degradation in Acinetobacter courvalinii

Class: Purine metabolism. Proteins placed by automatic annotation (unreviewed entries).

Sub-pathway: xanthine from guanine
Step 1 of 1: guanine deaminase (EC 3.5.4.3). Genes: F888_00493 (N9RNS8)
  guanine + H2O + H(+) = xanthine + NH4(+) [RHEA:14665]
